Lipoic acid metabolism - Zobellia galactanivorans
KEGG pathway zga00785
Organism: Zobellia galactanivorans (Prokaryotes > Bacteria > Bacteroidota > Zobellia)
Projected from a reference pathway through KEGG orthologs, so not all of it need apply to this organism.
Class: Metabolism > Metabolism of cofactors and vitamins

## Pyruvate oxidation, pyruvate => acetyl-CoA (module M00307, complete in this genome)
1. Pyruvate + Thiamin diphosphate => 2-(alpha-Hydroxyethyl)thiamine diphosphate. Pyruvate + Thiamin diphosphate <=> 2-(alpha-Hydroxyethyl)thiamine diphosphate + CO2 (R00014, EC 1.2.4.1). Catalysed by pyruvate dehydrogenase E1 component subunit alpha: pdhA (ZOBELLIA_888); pyruvate dehydrogenase E1 component subunit beta: pdhB (ZOBELLIA_865).
2. 2-(alpha-Hydroxyethyl)thiamine diphosphate + Enzyme N6-(lipoyl)lysine <=> [Dihydrolipoyllysine-residue acetyltransferase] S-acetyldihydrolipoyllysine + Thiamin diphosphate (R03270, EC 1.2.4.1). Catalysed by pyruvate dehydrogenase E1 component subunit alpha: pdhA; pyruvate dehydrogenase E1 component subunit beta: pdhB.
3. [Dihydrolipoyllysine-residue acetyltransferase] S-acetyldihydrolipoyllysine => Acetyl-CoA + Enzyme N6-(dihydrolipoyl)lysine. Acetyl-CoA + Enzyme N6-(dihydrolipoyl)lysine <=> CoA + [Dihydrolipoyllysine-residue acetyltransferase] S-acetyldihydrolipoyllysine (R02569, EC 2.3.1.12). Catalysed by pyruvate dehydrogenase E2 component (dihydrolipoyllysine-residue acetyltransferase): pdhC (ZOBELLIA_887).
Alternative to steps 1-3: Pyruvate => Acetyl-CoA. Pyruvate + CoA + NAD+ <=> Acetyl-CoA + CO2 + NADH + H+ (R00209, EC 1.2.1.104). Catalysed by pyruvate dehydrogenase E1 component subunit alpha: pdhA; pyruvate dehydrogenase E1 component subunit beta: pdhB; dihydrolipoyl dehydrogenase: pdhD (ZOBELLIA_4607), bfmBC (ZOBELLIA_523); pyruvate dehydrogenase E2 component (dihydrolipoyllysine-residue acetyltransferase): pdhC.
4. Enzyme N6-(dihydrolipoyl)lysine <=> Enzyme N6-(lipoyl)lysine. Enzyme N6-(dihydrolipoyl)lysine + NAD+ <=> Enzyme N6-(lipoyl)lysine + NADH + H+ (R07618, EC 1.8.1.4). Catalysed by dihydrolipoyl dehydrogenase: pdhD, bfmBC.

## Lipoic acid biosynthesis, plants and bacteria, octanoyl-ACP => dihydrolipoyl-E2/H (module M00881, complete in this genome)
1. Octanoyl-[acp] => [Lipoyl-carrier protein E2]-N6-octanoyl-L-lysine. Octanoyl-[acp] + Lipoyl-carrier protein E2 <=> [Lipoyl-carrier protein E2]-N6-octanoyl-L-lysine + Acyl-carrier protein (R12427, EC 2.3.1.181). Catalysed by lipoyl(octanoyl) transferase: lipB (ZOBELLIA_950).
2. [Lipoyl-carrier protein E2]-N6-octanoyl-L-lysine => Enzyme N6-(dihydrolipoyl)lysine. [Lipoyl-carrier protein E2]-N6-octanoyl-L-lysine + [Fe-S] cluster scaffold protein carrying a [4Fe-4S]2+ cluster + 2 S-Adenosyl-L-methionine + 2 Reduced [2Fe-2S] ferredoxin + 8 H+ <=> Enzyme N6-(dihydrolipoyl)lysine + [Fe-S] cluster scaffold protein + 2 Hydrogen sulfide + 4 Fe2+ + 2 L-Methionine + 2 5'-Deoxyadenosine + 2 Oxidized [2Fe-2S] ferredoxin (R12423, EC 2.8.1.8). Catalysed by lipoyl synthase: lipA (ZOBELLIA_711).
3. From the substrate of step 1: Octanoyl-[acp] => [Glycine cleavage system H]-N6-octanoyl-L-lysine. Octanoyl-[acp] + Glycine cleavage system H <=> [Glycine cleavage system H]-N6-octanoyl-L-lysine + Acyl-carrier protein (R12428, EC 2.3.1.181). Catalysed by lipoyl(octanoyl) transferase: lipB.
4. [Glycine cleavage system H]-N6-octanoyl-L-lysine => Dihydrolipoylprotein. [Glycine cleavage system H]-N6-octanoyl-L-lysine + [Fe-S] cluster scaffold protein carrying a [4Fe-4S]2+ cluster + 2 S-Adenosyl-L-methionine + 2 Reduced [2Fe-2S] ferredoxin + 8 H+ <=> Dihydrolipoylprotein + [Fe-S] cluster scaffold protein + 2 Hydrogen sulfide + 4 Fe2+ + 2 L-Methionine + 2 5'-Deoxyadenosine + 2 Oxidized [2Fe-2S] ferredoxin (R12424, EC 2.8.1.8). Catalysed by lipoyl synthase: lipA.

## Glycine cleavage system (module M00621, complete in this genome)
1. Glycine + Lipoylprotein <=> [Protein]-S8-aminomethyldihydrolipoyllysine + CO2 (R03425, EC 1.4.4.2). Catalysed by glycine cleavage system P protein (glycine dehydrogenase): gcvP (ZOBELLIA_2467).
2. [Protein]-S8-aminomethyldihydrolipoyllysine + Tetrahydrofolate <=> Dihydrolipoylprotein + 5,10-Methylenetetrahydrofolate + Ammonia (R04125, EC 2.1.2.10). Catalysed by glycine cleavage system T protein (aminomethyltransferase): gcvT (ZOBELLIA_476).
3. Dihydrolipoylprotein <=> Lipoylprotein. Dihydrolipoylprotein + NAD+ <=> Lipoylprotein + NADH + H+ (R03815, EC 1.8.1.4). Catalysed by dihydrolipoyl dehydrogenase: pdhD, bfmBC.
4. From the substrate of step 2: Glycine + Tetrahydrofolate => Ammonia + 5,10-Methylenetetrahydrofolate. Glycine + Tetrahydrofolate + NAD+ <=> 5,10-Methylenetetrahydrofolate + Ammonia + CO2 + NADH + H+ (R01221, EC 1.4.1.27). Catalysed by glycine cleavage system P protein (glycine dehydrogenase): gcvP; dihydrolipoyl dehydrogenase: pdhD, bfmBC; glycine cleavage system T protein (aminomethyltransferase): gcvT; glycine cleavage system H protein: gcvH (ZOBELLIA_2378).

## Further reactions
2-Oxoglutarate + Thiamin diphosphate => 3-Carboxy-1-hydroxypropyl-ThPP. 2-Oxoglutarate + Thiamin diphosphate <=> 3-Carboxy-1-hydroxypropyl-ThPP + CO2 (R00621, EC 1.2.4.2). Catalysed by 2-oxoglutarate dehydrogenase E1 component: sucA (ZOBELLIA_2326).
3-Carboxy-1-hydroxypropyl-ThPP + Enzyme N6-(lipoyl)lysine <=> [Dihydrolipoyllysine-residue succinyltransferase] S-succinyldihydrolipoyllysine + Thiamin diphosphate (R03316, EC 1.2.4.2). Catalysed by 2-oxoglutarate dehydrogenase E1 component: sucA.
Links Thiamin diphosphate + 3-Methyl-2-oxobutanoic acid and 2-Methyl-1-hydroxypropyl-ThPP. 3-Methyl-2-oxobutanoic acid + Thiamin diphosphate <=> 2-Methyl-1-hydroxypropyl-ThPP + CO2 (R07599, EC 1.2.4.4). Catalysed by 2-oxoisovalerate dehydrogenase E1 component: bkdA1 (ZOBELLIA_4392).
Links 2-Methyl-1-hydroxypropyl-ThPP + Enzyme N6-(lipoyl)lysine and Thiamin diphosphate + [Dihydrolipoyllysine-residue (2-methylpropanoyl)transferase] S-(2-methylpropanoyl)dihydrolipoyllysine. 2-Methyl-1-hydroxypropyl-ThPP + Enzyme N6-(lipoyl)lysine <=> [Dihydrolipoyllysine-residue (2-methylpropanoyl)transferase] S-(2-methylpropanoyl)dihydrolipoyllysine + Thiamin diphosphate (R07600, EC 1.2.4.4). Catalysed by 2-oxoisovalerate dehydrogenase E1 component: bkdA1.
Links Thiamin diphosphate + 4-Methyl-2-oxopentanoate and 3-Methyl-1-hydroxybutyl-ThPP. 4-Methyl-2-oxopentanoate + Thiamin diphosphate <=> 3-Methyl-1-hydroxybutyl-ThPP + CO2 (R07601, EC 1.2.4.4). Catalysed by 2-oxoisovalerate dehydrogenase E1 component: bkdA1.
Links 3-Methyl-1-hydroxybutyl-ThPP + Enzyme N6-(lipoyl)lysine and Thiamin diphosphate + [Dihydrolipoyllysine-residue (2-methylpropanoyl)transferase] S-(3-methylbutanoyl)dihydrolipoyllysine. 3-Methyl-1-hydroxybutyl-ThPP + Enzyme N6-(lipoyl)lysine <=> [Dihydrolipoyllysine-residue (2-methylpropanoyl)transferase] S-(3-methylbutanoyl)dihydrolipoyllysine + Thiamin diphosphate (R07602, EC 1.2.4.4). Catalysed by 2-oxoisovalerate dehydrogenase E1 component: bkdA1.
Links Thiamin diphosphate + (S)-3-Methyl-2-oxopentanoic acid and 2-Methyl-1-hydroxybutyl-ThPP. (S)-3-Methyl-2-oxopentanoic acid + Thiamin diphosphate <=> 2-Methyl-1-hydroxybutyl-ThPP + CO2 (R07603, EC 1.2.4.4). Catalysed by 2-oxoisovalerate dehydrogenase E1 component: bkdA1.
Links 2-Methyl-1-hydroxybutyl-ThPP + Enzyme N6-(lipoyl)lysine and Thiamin diphosphate + [Dihydrolipoyllysine-residue (2-methylpropanoyl)transferase] S-(2-methylbutanoyl)dihydrolipoyllysine. 2-Methyl-1-hydroxybutyl-ThPP + Enzyme N6-(lipoyl)lysine <=> [Dihydrolipoyllysine-residue (2-methylpropanoyl)transferase] S-(2-methylbutanoyl)dihydrolipoyllysine + Thiamin diphosphate (R07604, EC 1.2.4.4). Catalysed by 2-oxoisovalerate dehydrogenase E1 component: bkdA1.
[Dihydrolipoyllysine-residue succinyltransferase] S-glutaryldihydrolipoyllysine => Enzyme N6-(dihydrolipoyl)lysine + Glutaryl-CoA. Glutaryl-CoA + Enzyme N6-(dihydrolipoyl)lysine <=> CoA + [Dihydrolipoyllysine-residue succinyltransferase] S-glutaryldihydrolipoyllysine (R02571, EC 2.3.1.61). Catalysed by 2-oxoglutarate dehydrogenase E2 component (dihydrolipoamide succinyltransferase): sucB (ZOBELLIA_2327), bfmBAB (ZOBELLIA_600).
[Dihydrolipoyllysine-residue succinyltransferase] S-succinyldihydrolipoyllysine => Succinyl-CoA + Enzyme N6-(dihydrolipoyl)lysine. Succinyl-CoA + Enzyme N6-(dihydrolipoyl)lysine <=> CoA + [Dihydrolipoyllysine-residue succinyltransferase] S-succinyldihydrolipoyllysine (R02570, EC 2.3.1.61). Catalysed by 2-oxoglutarate dehydrogenase E2 component (dihydrolipoamide succinyltransferase): sucB, bfmBAB.

## Modules complete in this genome
Glycine cleavage system (M00621)
Pyruvate oxidation, pyruvate => acetyl-CoA (M00307)
Lipoic acid biosynthesis, plants and bacteria, octanoyl-ACP => dihydrolipoyl-E2/H (M00881)
